Organism: Idiomarina zobellii. Proteins placed by automatic annotation (unreviewed entries).

Sub-pathway: 2-hydroxy-3-oxobutyl phosphate from D-ribulose 5-phosphate
Step 1 of 1: 3,4-dihydroxy-2-butanone-4-phosphate synthase (EC 4.1.99.12). Genes: ribB (AFK76_01935, A0A837NJX1)
  D-ribulose 5-phosphate = (2S)-2-hydroxy-3-oxobutyl phosphate + formate + H(+) [RHEA:18457]

Sub-pathway: 5-amino-6-(D-ribitylamino)uracil from GTP
Step 2 of 4: diaminohydroxyphosphoribosylaminopyrimidine deaminase (EC 3.5.4.26); 5-amino-6-(5-phosphoribosylamino)uracil reductase (EC 1.1.1.193). Genes: ribD (AFK76_01940, A0A837NI63)
  2,5-diamino-6-hydroxy-4-(5-phosphoribosylamino)-pyrimidine + H2O + H(+) = 5-amino-6-(5-phospho-D-ribosylamino)uracil + NH4(+) [RHEA:21868]
  5-amino-6-(5-phospho-D-ribitylamino)uracil + NADP(+) = 5-amino-6-(5-phospho-D-ribosylamino)uracil + NADPH + H(+) [RHEA:17845]

Sub-pathway: riboflavin from 2-hydroxy-3-oxobutyl phosphate and 5-amino-6-(D-ribitylamino)uracil
Step 1 of 2: 6,7-dimethyl-8-ribityllumazine synthase (EC 2.5.1.78). Genes: ribH (AFK76_07610, A0A837NGA7)
  (2S)-2-hydroxy-3-oxobutyl phosphate + 5-amino-6-(D-ribitylamino)uracil = 6,7-dimethyl-8-(1-D-ribityl)lumazine + phosphate + 2 H2O + H(+) [RHEA:26152]

Pathway: riboflavin biosynthesis (cofactor biosynthesis) in Idiomarina zobellii.
